Target: Ypel4
Organism: Mus musculus (translated from human by orthology)
Evidence: text mining, prediction, high-throughput screens or automatic expansion of pathway diagrams; not curated as such by hand
Identifier: Q65Z93
Protein name: Protein yippee-like 4

Text-mined or predicted regulation:
1. Transcription factors without a cited paper, each regulates transcription of Ypel4: Bcl3, Gata1, Jund, Tal1 [ENCODE-proximal]; Ctcf [PAZAR, DoRothEA confidence D]